Organism: Mus musculus (translated from human by orthology)
Evidence: text mining, prediction, high-throughput screens or automatic expansion of pathway diagrams; not curated as such by hand

Text-mined or predicted regulation:
- E2f4 (Transcription factor E2F4) regulates transcription of [this gene product] [HTRIdb, PAZAR, DoRothEA confidence D; PMID 17531812]
- Transcription factors without a cited paper, each regulates transcription of [this gene product]: Ctcf, Ets1, Foxa1, Foxp1, Hnf4a, Runx1, Stat1 [PAZAR, DoRothEA confidence D]; E2f1, E2f2 [RegNetwork, TRED, DoRothEA confidence D]; Elk4, Gabpa, Tcf4 [ENCODE-proximal]; Foxj2 [ReMap, DoRothEA confidence D]

Target: Ubl7
Identifier: Q91W67
Protein name: Ubiquitin-like protein 7